# Phytohormone action > signalling peptides > NCRP (non-cysteine-rich-peptide) category > DVL/ROT-peptide activity

Organism: Oryza alta
Source: MapMan bin assignment (PLAZA 5.0)

Phytohormone action > signalling peptides > NCRP (non-cysteine-rich-peptide) category > DVL/ROT-peptide activity > DVL/RTFL-precursor polypeptide (13):
GWHGAZTO005932 GWHGAZTO007161 GWHGAZTO015565 GWHGAZTO032400 GWHGAZTO040956 GWHGAZTO050718 GWHGAZTO058233 GWHGAZTO059470 GWHGAZTO067418 GWHGAZTO082055 GWHGAZTO083583 GWHGAZTO094734 GWHGAZTO097183

Identifier: 11.10.1.6
Parent bin: Phytohormone action > signalling peptides > NCRP (non-cysteine-rich-peptide) category
Child terms with annotated genes: Phytohormone action > signalling peptides > NCRP (non-cysteine-rich-peptide) category > DVL/ROT-peptide activity > DVL/RTFL-precursor polypeptide (13)
